Organism: Streptantibioticus cattleyicolor NRRL 8057 DSM 46488, genome GCF_000237305.1 (Actinomycetota); 5 of 8 orthologous groups of one pathway present.

- PdxB, 4-phosphoerythronate dehydrogenase (COG1052; EC 1.1.1.290): SCAT_RS10265 (WP_014627325.1, 313 aa)
  4-phospho-D-erythronate + NAD(+) = (R)-3-hydroxy-2-oxo-4-phosphooxybutanoate + NADH + H(+)
- dxs, Deoxyxylulose-5-phosphate synthase (COG1154; EC 2.2.1.7): SCAT_RS30285 (WP_014145383.1, 659 aa), SCAT_RS31565 (WP_014145651.1, 642 aa)
  D-glyceraldehyde 3-phosphate + pyruvate + H(+) = 1-deoxy-D-xylulose 5-phosphate + CO2
- pdxH, Pyridoxine/pyridoxamine 5'-phosphate oxidase (COG0259; EC 1.4.3.5): SCAT_RS11350 (WP_014141473.1, 224 aa), SCAT_RS19390 (WP_014143145.1, 208 aa)
  (1) pyridoxamine 5'-phosphate + O2 + H2O = pyridoxal 5'-phosphate + H2O2 + NH4(+). (2) pyridoxine 5'-phosphate + O2 = pyridoxal 5'-phosphate + H2O2
- SNZ1, Pyridoxal 5'-phosphate synthase subunit PdxS (COG0214; EC 4.3.3.6): SCAT_RS33280 (WP_014146002.1, 304 aa)
  aldehydo-D-ribose 5-phosphate + D-glyceraldehyde 3-phosphate + L-glutamine = pyridoxal 5'-phosphate + L-glutamate + phosphate + 3 H2O + H(+)
- SNZ2, Pyridoxal 5'-phosphate synthase subunit PdxT (glutamine amidotransferase) (COG0311; EC 4.3.3.6): SCAT_RS33285 (WP_014146003.1, 214 aa)
  aldehydo-D-ribose 5-phosphate + D-glyceraldehyde 3-phosphate + L-glutamine = pyridoxal 5'-phosphate + L-glutamate + phosphate + 3 H2O + H(+)
Not found in this genome: pdxA (COG1995), pdxJ (COG0854), pdxK (COG2240)

Pathway or system: Pyridoxal phosphate biosynthesis.
